Organism: Phocaeicola coprophilus DSM 18228 = JCM 13818. Proteins placed by automatic annotation (unreviewed entries).

Member: phenylacetate--CoA ligase (EC 6.2.1.30). Genes: BACCOPRO_00922 (S0F588)
  2-phenylacetate + ATP + CoA = phenylacetyl-CoA + AMP + diphosphate [RHEA:20956]

Pathway: phenylacetate degradation (aromatic compound metabolism) in Phocaeicola coprophilus DSM 18228 = JCM 13818.
